Organism: Homo sapiens

Components:
1. ZNF536 (Zinc finger protein 536, UniProt O15090)
2. ZEB2 (Zinc finger E-box-binding homeobox 2, UniProt O60315)
3. CTBP1 (C-terminal-binding protein 1, UniProt Q13363)

hu.MAP: huMAP3_03984.1
Evidence: machine learning method evidence used in automatic assertion (ECO:0008004)

Complex: Predicted complex CTBP1-ZEB2-ZNF536
Complex Portal accession: CPX-13340